Pathway: Valine, leucine and isoleucine degradation - Proteus columbae
KEGG pathway pcol00280
Organism: Proteus columbae (Prokaryotes > Bacteria > Enterobacteria > Proteus)
Projected from a reference pathway through KEGG orthologs, so not all of it need apply to this organism.
Only part of this genome's gene assignments is listed here.
Class: Metabolism > Amino acid metabolism

## Reactions
- L-Leucine <=> 4-Methyl-2-oxopentanoate. L-Leucine + 2-Oxoglutarate <=> 4-Methyl-2-oxopentanoate + L-Glutamate (R01090, EC 2.6.1.42). Catalysed by branched-chain amino acid aminotransferase: ilvE (F1325_00900).
- Enzyme N6-(dihydrolipoyl)lysine => Enzyme N6-(lipoyl)lysine. Enzyme N6-(dihydrolipoyl)lysine + NAD+ <=> Enzyme N6-(lipoyl)lysine + NADH + H+ (R07618, EC 1.8.1.4). Catalysed by dihydrolipoyl dehydrogenase: lpdA (F1325_13605).
- Propanoyl-CoA => (S)-Methylmalonyl-CoA. ATP + Propanoyl-CoA + HCO3- <=> ADP + Orthophosphate + (S)-Methylmalonyl-CoA (R01859, EC 6.4.1.3). Catalysed by acetyl-CoA/propionyl-CoA/long-chain acyl-CoA carboxylase, biotin carboxylase, biotin carboxyl carrier protein: F1325_02125.
- (S)-2-Methylbutanoyl-CoA => 2-Methylbut-2-enoyl-CoA. (S)-2-Methylbutanoyl-CoA + Acceptor <=> 2-Methylbut-2-enoyl-CoA + Reduced acceptor (R03172, EC 1.3.8.1). Catalysed by butyryl-CoA dehydrogenase: F1325_16640.
- 2-Methylbut-2-enoyl-CoA => (2S,3S)-3-Hydroxy-2-methylbutanoyl-CoA. (2S,3S)-3-Hydroxy-2-methylbutanoyl-CoA <=> 2-Methylbut-2-enoyl-CoA + H2O (R04204, EC 4.2.1.17). Catalysed by 3-hydroxyacyl-CoA dehydrogenase / enoyl-CoA hydratase / 3-hydroxybutyryl-CoA epimerase: fadJ (F1325_12630); 3-hydroxyacyl-CoA dehydrogenase / enoyl-CoA hydratase / 3-hydroxybutyryl-CoA epimerase / enoyl-CoA isomerase: fadB (F1325_02055).
- (2S,3S)-3-Hydroxy-2-methylbutanoyl-CoA <=> 2-Methylacetoacetyl-CoA. (2S,3S)-3-Hydroxy-2-methylbutanoyl-CoA + NAD+ <=> 2-Methylacetoacetyl-CoA + NADH + H+ (R04203, EC 1.1.1.35). Catalysed by 3-hydroxyacyl-CoA dehydrogenase / enoyl-CoA hydratase / 3-hydroxybutyryl-CoA epimerase: fadJ; 3-hydroxyacyl-CoA dehydrogenase / enoyl-CoA hydratase / 3-hydroxybutyryl-CoA epimerase / enoyl-CoA isomerase: fadB.
- 2-Methylacetoacetyl-CoA => Propanoyl-CoA + Acetyl-CoA. Propanoyl-CoA + Acetyl-CoA <=> CoA + 2-Methylacetoacetyl-CoA (R00927, EC 2.3.1.16). Catalysed by acetyl-CoA acyltransferase: fadA (F1325_02050), fadI (F1325_12635).
- Acetyl-CoA <=> Acetoacetyl-CoA. 2 Acetyl-CoA <=> CoA + Acetoacetyl-CoA (R00238, EC 2.3.1.16). Catalysed by acetyl-CoA acyltransferase: fadA, fadI.
- 2-Methylpropanoyl-CoA => 2-Methylprop-2-enoyl-CoA. 2-Methylpropanoyl-CoA + Acceptor <=> 2-Methylprop-2-enoyl-CoA + Reduced acceptor (R02661, EC 1.3.8.1). Catalysed by butyryl-CoA dehydrogenase: F1325_16640.
- 2-Methylprop-2-enoyl-CoA => (S)-3-Hydroxyisobutyryl-CoA. 2-Methylprop-2-enoyl-CoA + H2O <=> (S)-3-Hydroxyisobutyryl-CoA (R04224, EC 4.2.1.17). Catalysed by 3-hydroxyacyl-CoA dehydrogenase / enoyl-CoA hydratase / 3-hydroxybutyryl-CoA epimerase: fadJ; 3-hydroxyacyl-CoA dehydrogenase / enoyl-CoA hydratase / 3-hydroxybutyryl-CoA epimerase / enoyl-CoA isomerase: fadB.
- (S)-Methylmalonate semialdehyde => Methylmalonate. (S)-Methylmalonate semialdehyde + NAD+ + H2O <=> Methylmalonate + NADH + H+ (R03869, EC 1.2.1.3). Catalysed by aldehyde dehydrogenase (NAD+): F1325_13925.
- 3-Methylcrotonyl-CoA <=> 3-Hydroxyisovaleryl-CoA. 3-Hydroxyisovaleryl-CoA <=> 3-Methylcrotonyl-CoA + H2O (R04137, EC 4.2.1.17). Catalysed by 3-hydroxyacyl-CoA dehydrogenase / enoyl-CoA hydratase / 3-hydroxybutyryl-CoA epimerase: fadJ; 3-hydroxyacyl-CoA dehydrogenase / enoyl-CoA hydratase / 3-hydroxybutyryl-CoA epimerase / enoyl-CoA isomerase: fadB.
- L-Valine <=> 3-Methyl-2-oxobutanoic acid. L-Valine + 2-Oxoglutarate <=> 3-Methyl-2-oxobutanoic acid + L-Glutamate (R01214, EC 2.6.1.42). Catalysed by branched-chain amino acid aminotransferase: ilvE.
- L-Isoleucine <=> (S)-3-Methyl-2-oxopentanoic acid. L-Isoleucine + 2-Oxoglutarate <=> (S)-3-Methyl-2-oxopentanoic acid + L-Glutamate (R02199, EC 2.6.1.42). Catalysed by branched-chain amino acid aminotransferase: ilvE.
